L-phenylalanine biosynthesis in Thermomonospora curvata DSM 43183

Class: Amino-acid biosynthesis. Proteins placed by automatic annotation (unreviewed entries).

Sub-pathway: phenylpyruvate from prephenate
Step 1 of 1: prephenate dehydratase (EC 4.2.1.51). Genes: Tcur_0121 (D1AEB2)
  prephenate + H(+) = 3-phenylpyruvate + CO2 + H2O [RHEA:21648]
